Organism: Rattus norvegicus (translated from human by orthology)
Evidence: text mining, prediction, high-throughput screens or automatic expansion of pathway diagrams; not curated as such by hand

Text-mined or predicted regulation:
1. Transcription factors without a cited paper, each regulates transcription of [this gene product]: A0A8I5ZMQ8, A6IHU9, Egr1, Esr1, Fos, Foxa1, Gata2, Gata3, Hnf4a, Prdm14, Tfap2c, Zfp263 [PAZAR, DoRothEA confidence D]; Suz12, Tcf12 [ENCODE-proximal]

Target: Lhx1
Identifier: P63007
Protein name: LIM/homeobox protein Lhx1